(R)-pantothenate biosynthesis in Aspergillus neoniger CBS 115656

Class: Cofactor biosynthesis. Proteins placed by automatic annotation (unreviewed entries).

Sub-pathway: (R)-pantoate from 3-methyl-2-oxobutanoate
Step 1 of 2: 3-methyl-2-oxobutanoate hydroxymethyltransferase (EC 2.1.2.11). Genes: BO87DRAFT_373904 (A0A318YTA3)
  (6R)-5,10-methylene-5,6,7,8-tetrahydrofolate + 3-methyl-2-oxobutanoate + H2O = 2-dehydropantoate + (6S)-5,6,7,8-tetrahydrofolate [RHEA:11824]

Sub-pathway: (R)-pantothenate from (R)-pantoate and beta-alanine
Step 1 of 1: pantoate--beta-alanine ligase (AMP-forming) (EC 6.3.2.1). Genes: BO87DRAFT_373437 (A0A318YSX9)
  (R)-pantoate + beta-alanine + ATP = (R)-pantothenate + AMP + diphosphate + H(+) [RHEA:10912]
